phosphatidylcholine biosynthesis II

Organism: Cucumis melo
Source: MuskmelonCyc enzyme list, placed on PMN pathways by enzyme name (computationally predicted pathway/genome database)

Identifier: PWY4FS-2
Pathway class: Phosphatidylcholine Biosynthesis
Evidence in the reference record: experimental
References: PMID 11115895, 16666464, 16666397, 7998981

Summary (from the reference record of this pathway):
Phosphatidylcholine is one of the major constituents of membrane phospholipids (see superpathway of phospholipid biosynthesis II (plants)). The phosphatidylcholine biosynthetic pathways vary among different organisms. There are at least four alternative routes have been reported in plants. Two additional routes were reported in animals[PMID 438165] and bacteria[PMID 10858449]. 1) The Kennedy pathway (phosphatidylcholine biosynthesis I) depends on choline kinase and on the availability of choline. 2) The second pathway (depicted here) depends on three consecutive N-methylation steps that are carried out on phospho-bases, phosphoethanolamine, phospho-N-methylethanolamine, and phospho-N-dimethylethanolamine. 3) The third pathway (phosphatidylcholine biosynthesis III) depends on an initial N-methylation with phospho-base phosphoethanolamine, and followed by two downstream N-methylations on phosphatidyl-bases, phosphatidyl-N-methylethanolamine and phosphatidyl-N-dimethylethanolamine. In plants, phosphatidyl-N-methylethanolamine is believed to be derived from CDP-methylethanolamine, whereas in animals, it is a direct methylation product from phosphatidylethanolamine[PMID 438165]. 4) The forth pathway (phosphatidylcholine biosynthesis IV) depends on two N-methylations with phospho-base phosphoethanolamine and phospho-N-methylethanolamine, followed by a downstream N-methylation on phosphatidyl-base phosphatidyl-N-dimethylethanolamine. Radio tracer experiments with crude cell extracts suggested such a pathway in Lemna and carrot[PMID 16666464], but not in soybean. An Arabidopsis gene (AtNMT1) was isolated through functional complementation of a yeast mutant deficient in phosphatidylcholine. Assay of the AtNMT1 recombinant enzyme indicated that it catalyzes three sequential methylations of phosphoethanolamine to form phosphocholine[PMID 11115895].

Steps:
1. S-adenosyl-L-methionine + O-phosphoethanolamine => H+ + S-adenosyl-L-homocysteine + N-methylethanolamine phosphate (EC 2.1.1.103; 2.1.1.103-RXN)
   enzyme: phosphoethanolamine N-methyltransferase, encoded by MELO3C021595.2, MELO3C023888.2, MELO3C017356.2, MELO3C029740.2, MELO3C008236.2, MELO3C002131.2, MELO3C023001.2
2. S-adenosyl-L-methionine + N-methylethanolamine phosphate => H+ + N-dimethylethanolamine phosphate + S-adenosyl-L-homocysteine (EC 2.1.1.103; RXN-5642)
   no enzyme is linked to this step in the database
3. S-adenosyl-L-methionine + N-dimethylethanolamine phosphate => H+ + phosphocholine + S-adenosyl-L-homocysteine (EC 2.1.1.103; RXN-5643)
   no enzyme is linked to this step in the database
4. H+ + phosphocholine + CTP => CDP-choline + diphosphate (EC 2.7.7.15; 2.7.7.15-RXN)
   enzyme: CTP:phosphocholine cytidylyltransferase, encoded by MELO3C026379.2
5. a 1,2-diacyl-sn-glycerol + CDP-choline => a phosphatidylcholine + CMP + H+ (EC 2.7.8.2; RXN-5781)
   enzyme: diacylglycerol cholinephosphotransferase, encoded by MELO3C017864.2, MELO3C005163.2, MELO3C029988.2, MELO3C004949.2

Genes (12): MELO3C021595.2, MELO3C023888.2, MELO3C017356.2, MELO3C029740.2, MELO3C008236.2, MELO3C002131.2, MELO3C023001.2, MELO3C026379.2, MELO3C017864.2, MELO3C005163.2, MELO3C029988.2, MELO3C004949.2
